GMP biosynthesis in [Actinobacillus] rossii

Class: Purine metabolism. Proteins placed by automatic annotation (unreviewed entries).

Sub-pathway: GMP from XMP (L-Gln route)
Step 1 of 1: GMP synthase (glutamine-hydrolyzing) (EC 6.3.5.2). Genes: guaA (NCTC10801_01571, A0A380TVN7)
  XMP + L-glutamine + ATP + H2O = GMP + L-glutamate + AMP + diphosphate + 2 H(+) [RHEA:11680]
